Purine synthesis in Bacteroides uniformis ERR1022412
Subsystem of AGORA2 Bacteroides uniformis ERR1022412, a genome-scale metabolic model of Bacteroides uniformis ERR1022412, version 2.01. It holds 12 reactions and 12 genes.

- N6-(1,2-Dicarboxyethyl)-AMP <-> AMP + Fumarate in the cytosol. adenylsuccinate lyase (EC 4.3.2.2), encoded by ERR1022412.contigs.RAST.CDS.179. Rhea 16856; KEGG R01083; MetaNetX MNXR95493.
- (S)-2-[5-Amino-1-(5-phospho-D-ribosyl)imidazole-4-carboxamido]succinate <-> 5-Amino-1-(5-Phospho-D-ribosyl)imidazole-4-carboxamide + Fumarate in the cytosol. adenylosuccinate lyase (EC 4.3.2.2), encoded by ERR1022412.contigs.RAST.CDS.179. MetaNetX MNXR95494.
- 10-Formyltetrahydrofolate + 5-Amino-1-(5-Phospho-D-ribosyl)imidazole-4-carboxamide <-> 5-Formamido-1-(5-phospho-D-ribosyl)imidazole-4-carboxamide + 5,6,7,8-Tetrahydrofolate in the cytosol. Phosphoribosylaminoimidazolecarboxamide Formyltransferase (EC 2.1.2.3), encoded by (ERR1022412.contigs.RAST.CDS.3709 or ERR1022412.contigs.RAST.CDS.2567) and (ERR1022412.contigs.RAST.CDS.2567 or ERR1022412.contigs.RAST.CDS.3709). Rhea 22195; KEGG R04560; MetaNetX MNXR95639.
- Water + IMP <-> 5-Formamido-1-(5-phospho-D-ribosyl)imidazole-4-carboxamide in the cytosol. IMP Cyclohydrolase (EC 2.1.2.3, 3.5.4.10), encoded by (ERR1022412.contigs.RAST.CDS.3709 or ERR1022412.contigs.RAST.CDS.2567) and (ERR1022412.contigs.RAST.CDS.3709 or ERR1022412.contigs.RAST.CDS.2567). Rhea 18448; KEGG R01127; MetaNetX MNXR100783.
- L-glutamine + Water + 5-Phospho-alpha-D-ribose 1-diphosphate -> L-glutamate + Diphosphate + 5-Phospho-beta-D-ribosylamine in the cytosol. Glutamine Phosphoribosyldiphosphate Amidotransferase (EC 2.4.2.14), encoded by ERR1022412.contigs.RAST.CDS.3759 or ERR1022412.contigs.RAST.CDS.3422. Rhea 14908; KEGG R01072; MetaNetX MNXR100287.
- ATP + Glycine + 5-Phospho-beta-D-ribosylamine -> ADP + N1-(5-Phospho-D-ribosyl)glycinamide + proton + hydrogenphosphate in the cytosol. phosphoribosylglycinamide synthetase (EC 6.3.4.13), encoded by ERR1022412.contigs.RAST.CDS.2967. MetaNetX MNXR69784.
- 10-Formyltetrahydrofolate + N1-(5-Phospho-D-ribosyl)glycinamide -> N2-Formyl-N1-(5-phospho-D-ribosyl)glycinamide + proton + 5,6,7,8-Tetrahydrofolate in the cytosol. phosphoribosylglycinamide formyltransferase, irreversible (EC 2.1.2.2), encoded by ERR1022412.contigs.RAST.CDS.1207. MetaNetX MNXR2551.
- ATP + N2-Formyl-N1-(5-phospho-D-ribosyl)glycinamide + L-glutamine + Water -> ADP + 2-(Formamido)-N1-(5-phospho-D-ribosyl)acetamidine + L-glutamate + proton + hydrogenphosphate in the cytosol. Phosphoribosylformylglycinamidine Synthase (EC 6.3.5.3), encoded by unknown gene and ERR1022412.contigs.RAST.CDS.1167 and ERR1022412.contigs.RAST.CDS.1167. MetaNetX MNXR103165.
- ATP + 2-(Formamido)-N1-(5-phospho-D-ribosyl)acetamidine -> ADP + 5-amino-1-(5-phospho-D-ribosyl)imidazole + 2 proton + hydrogenphosphate in the cytosol. phosphoribosylaminoimidazole synthase (EC 6.3.3.1), encoded by ERR1022412.contigs.RAST.CDS.2437. MetaNetX MNXR103157.
- 5-amino-1-(5-phospho-D-ribosyl)imidazole + ATP + Bicarbonate -> 5-amino-1-(5-phospho-D-ribosyl)imidazole-4-carboxylate + ADP + proton + hydrogenphosphate in the cytosol. Phosphoribosylaminoimidazole carboxylase (EC 4.1.1.21), encoded by unknown gene and ERR1022412.contigs.RAST.CDS.1694. MetaNetX MNXR79878.
- 5-amino-1-(5-phospho-D-ribosyl)imidazole-4-carboxylate + L-aspartate + ATP -> (S)-2-[5-Amino-1-(5-phospho-D-ribosyl)imidazole-4-carboxamido]succinate + ADP + proton + hydrogenphosphate in the cytosol. phosphoribosylaminoimidazolesuccinocarboxamide synthase (EC 6.3.2.6), encoded by ERR1022412.contigs.RAST.CDS.2430. MetaNetX MNXR103158.
- ATP + Formate + N1-(5-Phospho-D-ribosyl)glycinamide -> ADP + N2-Formyl-N1-(5-phospho-D-ribosyl)glycinamide + proton + hydrogenphosphate in the cytosol. GAR transformylase-T (EC 2.1.2.-), encoded by ERR1022412.contigs.RAST.CDS.3801. MetaNetX MNXR2552.

Genes: ERR1022412.contigs.RAST.CDS.179, ERR1022412.contigs.RAST.CDS.3709, ERR1022412.contigs.RAST.CDS.2567, ERR1022412.contigs.RAST.CDS.1694, ERR1022412.contigs.RAST.CDS.1207, ERR1022412.contigs.RAST.CDS.3801, ERR1022412.contigs.RAST.CDS.3759, ERR1022412.contigs.RAST.CDS.3422, ERR1022412.contigs.RAST.CDS.2967, ERR1022412.contigs.RAST.CDS.2437, ERR1022412.contigs.RAST.CDS.2430, ERR1022412.contigs.RAST.CDS.1167